Protein pupylation in Nocardioides exalbidus

Class: Protein modification. Proteins placed by automatic annotation (unreviewed entries).

Other members. Genes: pafA (SAMN04489844_3657, A0A1H4XUP8)
